MapMan bin: RNA processing > pre-RNA splicing > U2-type-intron-specific major spliceosome > U2 small nuclear ribonucleoprotein particle (snRNP) > splicing factor 3B complex > component SF3B4/SAP49
Species: Physcomitrium patens
Database: MapMan bin assignment (MapMan store resource 542)
Identifier: 16.1.1.2.4.4
Parent bin: RNA processing > pre-RNA splicing > U2-type-intron-specific major spliceosome > U2 small nuclear ribonucleoprotein particle (snRNP) > splicing factor 3B complex

Genes assigned to this bin (1):
- pp3c12_13810v3.1
